EMBL GEMs Lactobacillus oryzae JCM 18671 SG293: genome-scale metabolic model of Lactobacillus oryzae JCM 18671 SG293
Built automatically with CarveMe from the RefSeq genome (Machado et al. 2018, PMID 30192979).

The model has 958 reactions, 737 metabolites and 378 genes. Metabolites by compartment: cytosol 491, extracellular space 134, periplasm 112.
The model file names no subsystems; reactions are grouped by the subsystem or pathway that their identifiers have in BiGG, VMH, KEGG or MetaCyc, so a group may be only a fragment of its pathway.

Subsystems (reactions, genes):
- Exchange and demand reactions: 132, 0
- Nucleotide Salvage Pathway: 76, 32
- Transport, Inner Membrane: 74, 24
- Transport: 73, 61
- Alternate Carbon Metabolism: 56, 37
- Cofactor and Prosthetic Group Biosynthesis: 52, 36
- Glycerophospholipid metabolism: 50, 8
- Cell Envelope Biosynthesis: 48, 23
- Transport, Outer Membrane Porin: 46, 0
- Transport, extracellular: 37, 21
- Glycolysis / Gluconeogenesis: 17, 23
- Inorganic Ion Transport and Metabolism: 17, 6
- Tyrosine, Tryptophan, and Phenylalanine Metabolism: 16, 10
- Arginine and proline metabolism: 14, 13
- Methionine Metabolism: 13, 6
- Purine and Pyrimidine Biosynthesis: 11, 8
- Threonine and Lysine Metabolism: 10, 10
- Pyruvate metabolism: 9, 9
- Nucleotides and nucleic acids: 8, 3
- Amino acids and related molecules: 8, 5
- Folate Metabolism: 8, 5
- Valine, leucine, and isoleucine metabolism: 7, 1
- Reactions with no subsystem: 7, 5
- Glycine and Serine Metabolism: 7, 7
- Pentose phosphate pathway: 7, 8
- Membrane Lipid Metabolism: 6, 1
- Carbohydrates and related molecules: 6, 6
- Sterol Biosynthesis: 6, 3
- Transport, Outer Membrane: 5, 0
- Butanoate metabolism: 5, 2
- Cysteine Metabolism: 5, 5
- Oxidative Phosphorylation: 5, 6
- Citric Acid Cycle: 5, 5
- 4 hydroxyphenylacetate catabolism: 4, 1
- Murein Recycling: 4, 1
- Purine metabolism: 4, 1
- Alanine and Aspartate Metabolism: 4, 5
- Aromatic Compound degradation: 4, 1
- Pyrimidine metabolism: 4, 3
- Murein Biosynthesis: 4, 4
- Anaplerotic Reactions: 4, 3
- NAD Metabolism: 4, 2
- Glycolysis: 3, 2
- Nucleotide Metabolism: 3, 3
- Folate biosynthesis: 3, 0
- Sulfur metabolism: 3, 0
- Fatty Acid Degradation: 2, 1
- Glycerolipid metabolism: 2, 2
- Methylglyoxal Metabolism: 2, 4
- Alternate Carbon and Nitrogen source, Amines and Polyamines Metabolism: 2, 0
- Nitrogen metabolism: 2, 1
- Other Amino Acid Metabolism: 2, 2
- Secondary transporters: 2, 0
- Polyprenyl Metabolism: 2, 1
- Glycine, serine and threonine metabolism: 2, 0
- Starch and sucrose metabolism: 2, 2
- Vitamins and Cofactor Biosynthesis: 2, 1
- Biomass and maintenance functions: 2, 3
- Gluconeogenesis: 2, 0
- Pentose and glucuronate interconversions: 2, 0
- Glycine, serine, alanine, and threonine metabolism: 2, 1
- Benzoate degradation: 1, 1
- Tyrosine metabolism: 1, 0
- Vitamins & Cofactor Biosynthesis: 1, 1
- Pyruvate Met: 1, 1
- Nucleotides: 1, 1
- IMP Biosynthesis: 1, 0
- 1 2 Propanediol Catabolism: 1, 0
- Redox Metabolism: 1, 1
- Urea cycle/amino group metabolism: 1, 1
- ARG transport: 1, 1
- Phenylacetyl-CoA pathway: 1, 0
- Phosphate and sulfur: 1, 0
- Membrane bioenergetics: 1, 1
- One carbon pool by folate: 1, 0
- Glutamate metabolism: 1, 1
- DGLU transport: 1, 0
- Glyoxylate Metabolism: 1, 1
- Glyoxylate and dicarboxylate metabolism: 1, 1
- Glutathione metabolism: 1, 1
- Anaplerotic Pathway: 1, 0
- ATP-driven transport: 1, 1
- Energy Metabolism: 1, 2
- Nicotinate and nicotinamide metabolism: 1, 1
- TCA cycle: 1, 1
- Phenylalanine metabolism: 1, 0
- Fatty Acid Metabolism: 1, 0
- Amino Acid Metabolism: 1, 0
- Histidine metabolism: 1, 2
- Alanine, aspartate and glutamate metabolism: 1, 0
- SUC transport: 1, 0
- Lipopolysaccharide biosynthesis: 1, 1
- Nucleotide interconversion: 1, 0
- Thiamine metabolism: 1, 1
- Aminosugar metabolism: 1, 1

Biomass reaction Biomass reaction: 0.000215957 10-Formyltetrahydrofolate + 0.497466 L-Alanine + 0.000215957 S-Adenosyl-L-methionine + 0.286451 L-Arginine + 0.233442 L-Asparagine + 0.233442 L-Aspartate + 52.4155 ATP + 0.00504062 Calcium + 0.00504062 Chloride + 0.000557809 Coenzyme A + 9.68419e-05 Co2+ + 0.129292 CTP + 0.000686609 Cu2+ + 0.0886878 L-Cysteine + 0.0253397 DATP + 0.0261638 DCTP + 0.0261638 DGTP + 0.0253397 DTTP + 0.000215957 Flavin adenine dinucleotide oxidized + 0.00650293 Fe2+ + 0.00756142 Fe3+ + 0.254849 L-Glutamine + 0.254849 L-Glutamate + 0.59329 Glycine + 0.208303 GTP + 47.0666 H2O + 0.0917461 L-Histidine + 0.281354 L-Isoleucine + 0.189029 Potassium + 0.436303 L-Leucine + 0.332324 L-Lysine + 0.148832 L-Methionine + 0.00840103 Magnesium + 0.000215957 5,10-Methylenetetrahydrofolate + 0.000669178 Mn2+ + 9.68419e-05 Menaquinol 8 + 0.00177318 Nicotinamide adenine dinucleotide + 0.000432883 Nicotinamide adenine dinucleotide phosphate + 0.179414 L-Phenylalanine + 0.214074 L-Proline + 0.000215957 Pyridoxal 5'-phosphate + 0.000215957 Riboflavin + 0.208977 L-Serine + 0.004201 Sulfate + 0.000215957 5,6,7,8-Tetrahydrofolate + 0.000215957 Thiamine diphosphate + 0.245675 L-Threonine + 0.0550478 L-Tryptophan + 0.133541 L-Tyrosine + 0.0968419 Undecaprenyl-diphospho-N-acetylmuramoyl-(N-acetylglucosamine)-L-ala-D-glu-meso-2,6-diaminopimeloyl-D-ala-D-ala + 0.139553 UTP + 0.409798 L-Valine + 0.000330231 Zinc => 52.2462 ADP + 52.2462 H+ + 52.242 Phosphate + 0.749462 Diphosphate